One subsystem of Gut microbiome atlas model msp_0524, a genome-scale metabolic model of Mordavella sp. Marseille-P3756 (metagenomic species pangenome msp_0524): 6 reactions.
The model file names no subsystems; reactions are grouped by the subsystem or pathway that their identifiers have in BiGG, VMH, KEGG or MetaCyc, so a group may be only a fragment of its pathway.

reaction | equation | compartment | EC | gene rule | PMID
L-Tyrosine carboxy-lyase | H+ + L-Tyrosine -> CO2 + Tyramine | cytosol | 4.1.1.25, 4.1.1.28 | - | -
3-Hydroxy-L-tyrosine carboxy-lyase | H+ + L-Dopa -> CO2 + Dopamine | cytosol | 4.1.1.25, 4.1.1.28 | - | -
4-Hydroxyphenylacetate:CoA ligase (AMP-forming) | ATP + CoA + H+ + 4-Hydroxyphenylacetate -> PPi + AMP + 4-Hydroxyphenylacetyl-CoA | cytosol | 6.2.1.30, 6.2.1.- | - | -
5-carboxymethyl-2-hydroxymuconic-semialdehyde:NAD+ oxidoreductase | H2O + NAD + 5-Carboxymethyl-2-hydroxymuconic semialdehyde -> NADH + 2 H+ + 5-Carboxymethyl-2-hydroxymuconate | cytosol | 1.2.1.45, 1.2.1.60 | - | -
5-Carboxymethyl-2-hydroxymuconic-semialdehyde:NADP+ oxidoreductase | H2O + NADP + 5-Carboxymethyl-2-hydroxymuconic semialdehyde -> NADPH + 2 H+ + 5-Carboxymethyl-2-hydroxymuconate | cytosol | 1.2.1.45 | - | -
3,4-Dihydroxyphenylethyleneglycol:NAD+ oxidoreductase | NADH + H+ + 3,4-Dihydroxymandelaldehyde -> NAD + 3,4-Dihydroxyphenylethyleneglycol | cytosol | 1.1.1.1 | - | -

Subsystem: Tyrosine metabolism